AGORA2 Parabacteroides distasonis ERR1204048: Drug metabolism
Organism: Parabacteroides distasonis ERR1204048
4 reactions.
Reactions are grouped by the subsystem they have in other AGORA2 strains.

reaction | equation | compartment | EC | gene rule | PMID
HKtpp: H+/K+ Gastric/Non-Gastric P-ATPase And ABC ATPase, periplasmatic | ATP [cytoplasm] + H2O [cytoplasm] + potassium [periplasm] => ADP [cytoplasm] + H+ [periplasm] + potassium [cytoplasm] + phosphate [cytoplasm] | several | 3.6.3.10, 3.6.3.12 | - | -
KESTOASEepp: Beta-2-1 fructan degradation, extracellular, periplasmatic | 2 H2O + Kestose (2 fru, 1 glc inulin-type fructo-oligosaccharide) => 2 D-Fructose + D-glucose | periplasm | - | - | -
KESTOPTASEepp: Beta-2-1 fructan degradation, extracellular, periplasmatic | 4 H2O + Kestopentaose (4 fru, 1 glc inulin-type fructo-oligosaccharide) => 4 D-Fructose + D-glucose | periplasm | - | - | -
KESTOTTRASEepp: Beta-2-1 fructan degradation, extracellular, periplasmatic | 3 H2O + Kestotetraose (3 fru, 1 glc inulin-type fructo-oligosaccharide) => 3 D-Fructose + D-glucose | periplasm | - | - | -